Molybdopterin biosynthesis in Peptoniphilus indolicus ATCC 29427

Class: Cofactor biosynthesis. Proteins placed by automatic annotation (unreviewed entries).

Member: molybdopterin molybdotransferase (EC 2.10.1.1). Genes: HMPREF9129_0971 (G4D3J1)
  adenylyl-molybdopterin + molybdate = Mo-molybdopterin + AMP + H(+) [RHEA:35047]
Member: GTP 3',8-cyclase (EC 4.1.99.22). Genes: moaA (HMPREF9129_0973, G4D3J3)
  GTP + AH2 + S-adenosyl-L-methionine = (8S)-3',8-cyclo-7,8-dihydroguanosine 5'-triphosphate + 5'-deoxyadenosine + L-methionine + A + H(+) [RHEA:49576]
Member: cyclic pyranopterin monophosphate synthase (EC 4.6.1.17). Genes: moaC (HMPREF9129_0972, G4D3J2)
  (8S)-3',8-cyclo-7,8-dihydroguanosine 5'-triphosphate = cyclic pyranopterin phosphate + diphosphate [RHEA:49580]
Other members. Genes: moaB (HMPREF9129_0974, G4D3J4)
